Glycerophospholipid metabolism in Quadrisphaera granulorum

Class: Membrane lipid metabolism. Proteins placed by automatic annotation (unreviewed entries).

Member: glycerol-3-phosphate dehydrogenase [NAD(P)(+)] (EC 1.1.1.94); glycerol-3-phosphate dehydrogenase (NAD(+)) (EC 1.1.1.8). Genes: gpsA (BXY45_101335, A0A316B1E4)
  sn-glycerol 3-phosphate + NAD(+) = dihydroxyacetone phosphate + NADH + H(+) [RHEA:11092]
  sn-glycerol 3-phosphate + NADP(+) = dihydroxyacetone phosphate + NADPH + H(+) [RHEA:11096]
